Protoporphyrin-IX biosynthesis in Aequorivita viscosa

Class: Porphyrin-containing compound metabolism. Proteins placed by automatic annotation (unreviewed entries).

Sub-pathway: 5-aminolevulinate from L-glutamyl-tRNA(Glu)
Step 1 of 2: glutamyl-tRNA reductase (EC 1.2.1.70). Genes: hemA (SAMN04487908_103163, A0A1M6C8A8)
  (S)-4-amino-5-oxopentanoate + tRNA(Glu) + NADP(+) = L-glutamyl-tRNA(Glu) + NADPH + H(+) [RHEA:12344]
Step 2 of 2: glutamate-1-semialdehyde 2,1-aminomutase (EC 5.4.3.8). Genes: hemL (SAMN04487908_105157, A0A1M6DZY0)
  (S)-4-amino-5-oxopentanoate = 5-aminolevulinate [RHEA:14265]

Sub-pathway: coproporphyrinogen-III from 5-aminolevulinate
Step 1 of 4: porphobilinogen synthase (EC 4.2.1.24). Genes: SAMN04487908_103171 (A0A1M6C983)
  2 5-aminolevulinate = porphobilinogen + 2 H2O + H(+) [RHEA:24064]
Step 4 of 4: uroporphyrinogen decarboxylase (EC 4.1.1.37). Genes: hemE (SAMN04487908_103166, A0A1M6C9E6)
  uroporphyrinogen III + 4 H(+) = coproporphyrinogen III + 4 CO2 [RHEA:19865]

Sub-pathway: protoporphyrinogen-IX from coproporphyrinogen-III (AdoMet route)
Step 1 of 1: coproporphyrinogen dehydrogenase (EC 1.3.98.3). Genes: SAMN04487908_1185 (A0A1M6JQ65)
  coproporphyrinogen III + 2 S-adenosyl-L-methionine = protoporphyrinogen IX + 2 5'-deoxyadenosine + 2 L-methionine + 2 CO2 [RHEA:15425]

Sub-pathway: protoporphyrin-IX from protoporphyrinogen-IX
Step 1 of 1. Genes: SAMN04487908_103156 (A0A1M6C821)
  protoporphyrinogen IX + 3 A = protoporphyrin IX + 3 AH2 [RHEA:62000]
